Organism: Desemzia incerta EGm139, genome GCF_030126965.1 (Bacilli); 3 of 37 orthologous groups of one pathway present.

- SctL, Flagellar biosynthesis/Type III secretion system stator protein FliH/YscL/OrgB/HrpE, SctL family (COG1317): QNK01_RS01510 (WP_284029646.1, 249 aa)
- SctN, Flagellar biosynthesis/Type III secretion system ATPase FliI/YscN/InvC/EscN, SctN family (COG1157): QNK01_RS01505 (WP_284030195.1, 417 aa)
- SctQ, Flagellar biosynthesis/Type III secretion system protein FliN/YscQ/SpaO/HrcQ, SctQ family (COG1886): QNK01_RS01585 (WP_284029657.1, 361 aa)
Not found in this genome: FlgN (COG3418), MltE (COG0741), LcrH (COG6021), LcrQ (COG6030), SctA (COG6009), SctB (COG6010), SctD (COG6011), SctE (COG5613), SctF (COG6012), SctG (COG3126), SctI (COG6013), SctJ (COG4669), SctK (COG6014), SctO (COG6015), SctP (COG6016), SctR (COG4790), SctS (COG4794), SctT (COG4791), SctU (COG4792), SctV (COG4789), SctW (COG6017), SycN (COG6023), TyeA (COG6024), YlqH (COG2257), YopE (COG6025), YopH (COG5599), YopM (COG4886), YopP (COG6026), YopR (COG6028), YopT (COG6029), YscB (COG6020), YscE (COG6019), YscG (COG6018), YscX (COG6022)

Pathway or system: Type III secretion system.
